Cellular respiration > tricarboxylic acid cycle > succinate dehydrogenase complex > assembly > assembly factor (SDHAF4)
Prasinoderma coloniale, MapMan bin assignment (PLAZA 5.0)

Identifier: 2.3.6.2.2
Parent bin: Cellular respiration > tricarboxylic acid cycle > succinate dehydrogenase complex > assembly

Genes assigned to this bin (1):
- PRCOL_00002099
